Target: Numb
Organism: Mus musculus (translated from human by orthology)
Identifier: Q9QZS3
Protein name: Protein numb homolog

Regulation collected from pathway and interaction resources:
Mdm2 (E3 ubiquitin-protein ligase Mdm2) inhibits Numb [BioGRID, DIP, HINT, HPRD, IntAct, Lit-BM-17, SIGNOR; PMID 22337874, 31451549, 18172499, 12646252, 16678796, 29269425, 9632782, 23252402, 27106262, 28223335]
Lnx1 (E3 ubiquitin-protein ligase LNX) inhibits Numb [BioGRID, ELM, HINT, HPRD, SIGNOR, SPIKE; PMID 16002321, 9535908, 9846878, 11782429, 14990566, 16713569]
Lnx2 (Ligand of Numb protein X 2) inhibits Numb [HINT, HPRD, Lit-BM-17, SIGNOR; PMID 26451611, 11782429, 11922143, 25814554, 32714586]
Prkcz (Protein kinase C zeta type) acts on Numb [HPRD, HPRD-phos, IntAct, PhosphoSite, SPIKE, Wang, iPTMnet, phosphoELM; PMID 17203073, 18767875, 21775625]
Siah1a (E3 ubiquitin-protein ligase SIAH1A) inhibits Numb [HINT, HPRD, SIGNOR, SPIKE; PMID 11752454, 16713569]
Aak1 (AP2-associated protein kinase 1) activates Numb [PhosphoSite, SIGNOR, iPTMnet, phosphoELM; PMID 18657069]
Camk1 (Calcium/calmodulin-dependent protein kinase type 1) inhibits Numb [SIGNOR, iPTMnet; PMID 17022975]
Cdk5 (Cyclin-dependent kinase 5) acts on Numb [REACH, RLIMS-P, iPTMnet; PMID 25403733]
Egfr (Epidermal growth factor receptor) acts on Numb [DOMINO, PhosphoPoint, SPIKE; PMID 16273093]
Msi1 (RNA-binding protein Musashi homolog 1) inhibits Numb [SIGNOR; PMID 20477901]
Myc (Myc proto-oncogene protein) inhibits Numb [SPIKE; PMID 17093053]
Prkci (Protein kinase C iota type) inhibits Numb [PhosphoSite, SIGNOR, Wang; PMID 17609107]
Slc30a9 (Proton-coupled zinc antiporter SLC30A9, mitochondrial) inhibits Numb [SIGNOR; PMID 11782429]
Signalling regulators without a cited paper, each activates Numb: Src [Wang]
Ar (Androgen receptor) regulates transcription of Numb [HOCOMOCO, HTRIdb, ReMap, DoRothEA confidence C; PMID 20610535]
Satb1 represses transcription of Numb [ExTRI, SIGNOR; PMID 23563689]
Phosphorylation at Ser7 by Prkcz [HPRD, KEA, PhosphoSite; PMID 17203073]; Prkci [PhosphoSite]
Phosphorylation at Thr102 by Aak1 [PhosphoSite, SIGNOR, phosphoELM; PMID 18657069]
Phosphorylation at Ser265 by Prkcz [PhosphoSite]
Phosphorylation at Ser276 by Camk1 [PhosphoSite, SIGNOR; PMID 17022975]; Prkcz [PhosphoSite]; Prkci [PhosphoSite]; Camk4 [PhosphoSite]
Phosphorylation at Ser284 by Prkcz [PhosphoSite]
Phosphorylation at Ser295 by Prkcz [HPRD, KEA, PhosphoSite, phosphoELM; PMID 17203073, 18767875]; Camk1 [PhosphoSite]; Prkci [PhosphoSite]
Binding partners, no direction known: Ap2a1 [HINT, HPRD, SPIKE; PMID 12942088, 23211419, 17203073]; Eps15 [DOMINO, HINT, HPRD, IntAct, LMPID, SPIKE; PMID 9303539, 23211419, 37219487]; Numb [HINT, NetPath; PMID 29269425, 12682059]; Selp [ELM, LMPID; PMID 19138666]